Dimethylallyl diphosphate biosynthesis in Desulfosporosinus acidiphilus SJ4

Class: Isoprenoid biosynthesis. Proteins placed by automatic annotation (unreviewed entries).

Sub-pathway: dimethylallyl diphosphate from (2E)-4-hydroxy-3-methylbutenyl diphosphate
Step 1 of 1: 4-hydroxy-3-methylbut-2-enyl diphosphate reductase (EC 1.17.7.4). Genes: ispH (Desaci_1821, I4D4T4)
  dimethylallyl diphosphate + 2 oxidized [2Fe-2S]-[ferredoxin] + H2O = (2E)-4-hydroxy-3-methylbut-2-enyl diphosphate + 2 reduced [2Fe-2S]-[ferredoxin] + 2 H(+) [RHEA:24825]
  isopentenyl diphosphate + 2 oxidized [2Fe-2S]-[ferredoxin] + H2O = (2E)-4-hydroxy-3-methylbut-2-enyl diphosphate + 2 reduced [2Fe-2S]-[ferredoxin] + 2 H(+) [RHEA:24488]
